Organism: Rothia terrae. Proteins placed by automatic annotation (unreviewed entries).

Member: ribonucleoside-diphosphate reductase (EC 1.17.4.1). Genes: nrdE (IDM49_05875, A0A7H2BAW6), nrdF (IDM49_01245, A0A7H2BGI8), nrdF (IDM49_05885, A0A7H2BGR4)
  a 2'-deoxyribonucleoside 5'-diphosphate + [thioredoxin]-disulfide + H2O = a ribonucleoside 5'-diphosphate + [thioredoxin]-dithiol [RHEA:23252]

Pathway: DNA replication (genetic information processing) in Rothia terrae.
